Sobic.008G071400 targets
Sorghum bicolor, PlantRegMap

Method: promoter motif matches that lie in conserved elements or pass the FunTFBS conservation filter

Targets with a functional binding site (FunTFBS) (10):
Sobic.001G237500, Sobic.002G213600, Sobic.002G244100, Sobic.002G265800, Sobic.003G121100, Sobic.003G234000, Sobic.003G316500, Sobic.003G317600, Sobic.006G018100, Sobic.010G214950

Targets with a motif in a conserved element (61):
Sobic.004G308000, Sobic.004G194000, Sobic.003G212400, Sobic.006G023400, Sobic.006G038400, Sobic.003G319000, Sobic.001G207301, Sobic.004G209800, Sobic.006G030200, Sobic.008G020350, Sobic.003G254900, Sobic.003G074000, Sobic.009G215300, Sobic.004G231600, Sobic.006G111000, Sobic.004G064400, Sobic.004G245700, Sobic.009G225100, Sobic.003G092700, Sobic.009G149900, Sobic.006G026700, Sobic.003G280200, Sobic.001G297500, Sobic.006G023200, Sobic.002G004300,
Sobic.006G180200, Sobic.005G117400, Sobic.004G326650, Sobic.010G268800, Sobic.006G164000, Sobic.001G097000, Sobic.002G157800, Sobic.001G450400, Sobic.006G129600, Sobic.004G228850, Sobic.003G338801, Sobic.002G187500, Sobic.002G401533, Sobic.004G109800, Sobic.006G279700, Sobic.004G058300, Sobic.001G405400, Sobic.001G120200, Sobic.003G402600, Sobic.010G072300, Sobic.006G023100, Sobic.004G253300, Sobic.004G035500, Sobic.005G143200, Sobic.005G067500,
Sobic.001G298032, Sobic.005G084900, Sobic.009G217500, Sobic.003G342600, Sobic.006G114700, Sobic.003G384400, Sobic.003G429800, Sobic.008G033200, Sobic.001G384500, Sobic.006G023300, Sobic.010G082800
